RNA processing > organelle machinery > RNA modification > C-to-U RNA editing > PPR-type RNA editing factor activities > RNA editing factor (DEK36)
Dioscorea dumetorum, MapMan bin assignment (PLAZA 5.0)

Identifier: 16.11.3.3.4.36
Parent bin: RNA processing > organelle machinery > RNA modification > C-to-U RNA editing > PPR-type RNA editing factor activities

Genes assigned to this bin (2):
- DDU220G0011
- DDU565G0158
